Galactose metabolism in Pseudoatta argentina

Class: Carbohydrate metabolism. Proteins placed by automatic annotation (unreviewed entries).

Member: aldose 1-epimerase (EC 5.1.3.3). Genes: Galm_0 (G6Z78_0004868, A0A836J805)
  alpha-D-glucose = beta-D-glucose [RHEA:10264]
  alpha-D-galactose = beta-D-galactose [RHEA:28675]
Member: UDP-glucose--hexose-1-phosphate uridylyltransferase (EC 2.7.7.12). Genes: Galt (G6Z78_0004681, A0A836FU88)
  alpha-D-galactose 1-phosphate + UDP-alpha-D-glucose = alpha-D-glucose 1-phosphate + UDP-alpha-D-galactose [RHEA:13989]
Member: UDP-glucose 4-epimerase (EC 5.1.3.2); UDP-N-acetylglucosamine 4-epimerase (EC 5.1.3.7). Genes: Gale_1 (G6Z78_0003090, A0A836FBS3), Gale_0 (G6Z78_0001154, A0A836JU35)
  UDP-alpha-D-glucose = UDP-alpha-D-galactose [RHEA:22168]
  UDP-N-acetyl-alpha-D-glucosamine = UDP-N-acetyl-alpha-D-galactosamine [RHEA:20517]
Member: aldose 1-epimerase (EC 5.1.3.3). Genes: Galm_1 (G6Z78_0003594, A0A836F4V7), Galm_2 (G6Z78_0009225, A0A836JP06), Ymr099c (G6Z78_0004473, A0A836JUD0)
  alpha-D-galactose = beta-D-galactose [RHEA:28675]
